Organism: Acidithiobacillus thiooxidans ATCC 19377. Proteins placed by automatic annotation (unreviewed entries).

Member: tRNA (guanine(46)-N(7))-methyltransferase (EC 2.1.1.33). Genes: trmB (GCD22_00358, A0A5P9XLN8)
  guanosine(46) in tRNA + S-adenosyl-L-methionine = N(7)-methylguanosine(46) in tRNA + S-adenosyl-L-homocysteine [RHEA:42708]

Pathway: N(7)-methylguanine-tRNA biosynthesis (trna modification) in Acidithiobacillus thiooxidans ATCC 19377.
